Organism: Blastochloris viridis ATCC 19567, genome GCF_001402875.1 (Alphaproteobacteria); 9 of 10 orthologous groups of one pathway present.

- PyrB, Asparta (COG0540; Hte carbamoyltransferase, catalytic subunit): BVIR_RS08055 (WP_055037222.1, 317 aa)
- PyrC, Dihydroorotase (COG0418; EC 3.5.2.3): BVIR_RS03430 (WP_055036444.1, 356 aa)
  (S)-dihydroorotate + H2O = N-carbamoyl-L-aspartate + H(+)
- AllB, Dihydroorotase (COG0044; EC 3.5.2.3): BVIR_RS08060 (WP_055038763.1, 434 aa)
  (S)-dihydroorotate + H2O = N-carbamoyl-L-aspartate + H(+)
- PyrD, Dihydroorotate dehydrogenase (COG0167; EC 1.3.5.2): BVIR_RS14975 (WP_055038365.1, 356 aa)
  (S)-dihydroorotate + a quinone = orotate + a quinol
- PyrE, Orotate phosphoribosyltransferase (COG0461; EC 2.4.2.10): BVIR_RS03425 (WP_055036443.1, 230 aa)
  orotidine 5'-phosphate + diphosphate = orotate + 5-phospho-alpha-D-ribose 1-diphosphate
- PyrF, Orotidine-5'-phosphate decarboxylase (COG0284; EC 4.1.1.23): BVIR_RS14270 (WP_055038253.1, 234 aa)
  orotidine 5'-phosphate + H(+) = UMP + CO2
- PyrH, Uridylate kinase (COG0528; EC 2.7.4.22): BVIR_RS11825 (WP_055038857.1, 238 aa)
  UMP + ATP = UDP + ADP
- Ndk, Nucleoside diphosphate kinase (COG0105; EC 2.7.4.6): BVIR_RS05215 (WP_055036737.1, 140 aa)
  (1) a ribonucleoside 5'-diphosphate + ATP = a ribonucleoside 5'-triphosphate + ADP. (2) a 2'-deoxyribonucleoside 5'-diphosphate + ATP = a 2'-deoxyribonucleoside 5'-triphosphate + ADP
- PyrG, CTP synthase (UTP-ammonia lyase) (COG0504; EC 6.3.4.2): BVIR_RS07820 (WP_055037188.1, 542 aa)
  UTP + L-glutamine + ATP + H2O = CTP + L-glutamate + ADP + phosphate + 2 H(+)
Not found in this genome: Adk (COG0563)

Pathway or system: Pyrimidine biosynthesis.
